Ubiquinone and other terpenoid-quinone biosynthesis - Campylobacter pinnipediorum
KEGG pathway cpin00130
Organism: Campylobacter pinnipediorum (Prokaryotes > Bacteria > Campylobacterota > Campylobacter)
The steps and any description are KEGG's general ones. This genome's genes are matched to them by orthology.
Class: Metabolism > Metabolism of cofactors and vitamins

[Menaquinone biosynthesis, modified futalosine pathway (module M00931, complete in this genome)]
1) Chorismate => 3-[(1-Carboxyvinyl)oxy]benzoate. Chorismate <=> 3-[(1-Carboxyvinyl)oxy]benzoate + H2O (R10666, EC 4.2.1.151). Catalysed by chorismate dehydratase: mqnA2 (CPIN18020_1391).
2) 3-[(1-Carboxyvinyl)oxy]benzoate => 6-Amino-6-deoxyfutalosine. S-Adenosyl-L-methionine + 3-[(1-Carboxyvinyl)oxy]benzoate + H2O <=> 6-Amino-6-deoxyfutalosine + L-Methionine + HCO3- (R10667, EC 2.5.1.120). Catalysed by aminodeoxyfutalosine synthase: CPIN18020_0481.
3) 6-Amino-6-deoxyfutalosine => Dehypoxanthine futalosine. 6-Amino-6-deoxyfutalosine + H2O <=> Dehypoxanthine futalosine + Adenine (R10668, EC 3.2.2.30). Catalysed by adenosylhomocysteine/aminodeoxyfutalosine nucleosidase: pfs (CPIN18020_1200).
4) Dehypoxanthine futalosine => Cyclic dehypoxanthine futalosine. Dehypoxanthine futalosine + S-Adenosyl-L-methionine <=> Cyclic dehypoxanthine futalosine + 5'-Deoxyadenosine + L-Methionine (R08588, EC 1.21.98.1). Catalysed by cyclic dehypoxanthinyl futalosine synthase: mqnC (CPIN18020_0716).
5) Cyclic dehypoxanthine futalosine => 1,4-Dihydroxy-6-naphthoate. Cyclic dehypoxanthine futalosine <=> 1,4-Dihydroxy-6-naphthoate + Glycerone (R08589, EC 4.1.99.29). Catalysed by 5,8-dihydroxy-2-naphthoate synthase: mqnD (CPIN18020_0167).

[Further reactions]
- 4-Hydroxybenzoate + all-trans-Polyprenyl diphosphate => 4-Hydroxy-3-polyprenylbenzoate. all-trans-Polyprenyl diphosphate + 4-Hydroxybenzoate <=> 4-Hydroxy-3-polyprenylbenzoate + Diphosphate (R05000, EC 2.5.1.39). Catalysed by 4-hydroxybenzoate polyprenyltransferase: ubiA (CPIN18020_0945).
- 2-Methoxy-6-all-trans-polyprenyl-1,4-benzoquinol => 5-Methoxy-2-methyl-3-(all-trans-polyprenyl)benzene-1,4-diol. S-Adenosyl-L-methionine + 2-Methoxy-6-all-trans-polyprenyl-1,4-benzoquinol <=> S-Adenosyl-L-homocysteine + 5-Methoxy-2-methyl-3-(all-trans-polyprenyl)benzene-1,4-diol (R09737, EC 2.1.1.201). Catalysed by demethylmenaquinone methyltransferase / 2-methoxy-6-polyprenyl-1,4-benzoquinol methylase: ubiE (CPIN18020_1467).
- Demethylmenaquinol => Menaquinol. Demethylmenaquinol + S-Adenosyl-L-methionine <=> Menaquinol + S-Adenosyl-L-homocysteine (R09736, EC 2.1.1.163). Catalysed by demethylmenaquinone methyltransferase / 2-methoxy-6-polyprenyl-1,4-benzoquinol methylase: ubiE.
- 4-Hydroxy-3-polyprenylbenzoate => 2-Polyprenylphenol. 2-Polyprenylphenol + CO2 <=> 4-Hydroxy-3-polyprenylbenzoate (R04985, EC 4.1.1.98). Catalysed by 4-hydroxy-3-polyprenylbenzoate decarboxylase: menA (CPIN18020_0050); flavin prenyltransferase: ubiX (CPIN18020_0742).
- 6-Amino-6-deoxyfutalosine => Futalosine. 6-Amino-6-deoxyfutalosine + H2O <=> Futalosine + Ammonia (R10695, EC 3.5.4.40). Catalysed by aminodeoxyfutalosine deaminase: CPIN18020_1137.
- 2-Polyprenyl-6-methoxy-1,4-benzoquinone + S-Adenosyl-L-methionine <=> 2-Polyprenyl-3-methyl-6-methoxy-1,4-benzoquinone + S-Adenosyl-L-homocysteine (R08774). Catalysed by demethylmenaquinone methyltransferase / 2-methoxy-6-polyprenyl-1,4-benzoquinol methylase: ubiE.

[Modules complete in this genome]
- Menaquinone biosynthesis, modified futalosine pathway (M00931)
